One subsystem of Gut microbiome atlas model msp_0889, a genome-scale metabolic model of unclassified Phascolarctobacterium (metagenomic species pangenome msp_0889): 4 reactions.
The model file names no subsystems; reactions are grouped by the subsystem or pathway that their identifiers have in BiGG, VMH, KEGG or MetaCyc, so a group may be only a fragment of its pathway.

- NADP + Formate => NADPH + CO2 in the cytosol. Formate:NADP+ oxidoreductase (EC 1.2.1.43), no gene assigned.
- ATP + D-fructose-6-phosphate => ADP + D-fructose-1,6-bisphosphate in the cytosol. ATP:D-fructose-6-phosphate 1-phosphotransferase (EC 2.7.1.11), no gene assigned.
- H2O + D-fructose-1,6-bisphosphate => Phosphate + H+ + D-fructose-6-phosphate in the cytosol. D-Fructose-1,6-bisphosphate 1-phosphohydrolase (EC 3.1.3.11), no gene assigned.
- D-fructose-1,6-bisphosphate <=> Glycerone-phosphate + Glyceraldehyde3-phosphate in the cytosol. D-Fructose-1,6-bisphosphate D-glyceraldehyde-3-phosphate-lyase (EC 4.1.2.13), no gene assigned.

Subsystem: Methane metabolism